Lipopolysaccharide biosynthesis in unclassified Clostridiales 5 (metagenomic species pangenome msp_0356)
Subsystem of Gut microbiome atlas model msp_0356, a genome-scale metabolic model of unclassified Clostridiales 5 (metagenomic species pangenome msp_0356). It holds 5 reactions.
The model file names no subsystems; reactions are grouped by the subsystem or pathway that their identifiers have in BiGG, VMH, KEGG or MetaCyc, so a group may be only a fragment of its pathway.

1. UDP-3-O-acetylglucosamine deacetylase (rxn03146), EC 3.5.1.-
   H2O + UDP-3-O-(beta-hydroxymyristoyl)-N-acetylglucosamine → Acetate + UDP-3-O-(beta-hydroxymyristoyl)-D-glucosamine  (cytosol)

2. ATP:2,3,2',3'-tetrakis(3-hydroxytetradecanoyl)-D-glucosaminyl-beta- (rxn03181), EC 2.7.1.130
   ATP + Lipid A disaccharide → ADP + Lipid IV(A)  (cytosol)

3. D-glycero-D-manno-hepose 1-phosphate adenyltransferase (rxn03916), EC 2.7.-.-, 2.7.7.-
   ATP + D-Glycero-D-manno-heptose1-phosphate ⇌ PPi + ADP-D-glycero-D-manno-heptose  (cytosol)

4. sedoheptulose 7-phosphate isomerase (rxn03917), EC 5.-.-.-
   Sedoheptulose7-phosphate ⇌ D-Glycero-D-manno-heptose7-phosphate  (cytosol)

5. D-glycero-D-manno-heptose 7-phosphate kinase (rxn03918), EC 2.7.-.-, 2.7.1.-
   ATP + D-Glycero-D-manno-heptose7-phosphate → ADP + D-Glycero-D-manno-heptose1-7-bisphosphate  (cytosol)